(S)-3-hydroxy-3-methylglutaryl-CoA degradation in Oxalicibacterium flavum

Class: Metabolic intermediate metabolism. Proteins placed by automatic annotation (unreviewed entries).

Sub-pathway: acetoacetate from (S)-3-hydroxy-3-methylglutaryl-CoA
Step 1 of 1: hydroxymethylglutaryl-CoA lyase (EC 4.1.3.4). Genes: GCM10007205_05340 (A0A8J2XUQ5)
  (3S)-3-hydroxy-3-methylglutaryl-CoA = acetoacetate + acetyl-CoA [RHEA:24404]
